Organism: Dioscorea dumetorum
Source: MapMan bin assignment (PLAZA 5.0)

Zeaxanthin epoxidase (6):
DDU544G0016, DDU547G0012, DDU599G0033, DDU547G0002, DDU468G0004, DDU599G0034

Neoxanthin synthase (1):
DDU512G0238

Neoxanthin cleavage protein (6):
DDU439G0006, DDU829G0005, DDU509G0179, DDU407G0366, DDU642G0017, DDU693G0416

Xanthoxin oxidase (2):
DDU858G0017, DDU879G0008

Xanthoxin oxidase molybdopterin sulfurase (3):
DDU272G0189, DDU879G0548, DDU305G0005

Aldehyde oxidase (3):
DDU693G0422, DDU693G0730, DDU693G0839

MapMan bin: Phytohormone action > abscisic acid > biosynthesis
Identifier: 11.1.1
Parent bin: Phytohormone action > abscisic acid
Child terms with annotated genes: Phytohormone action > abscisic acid > biosynthesis > zeaxanthin epoxidase (ABA1) (6); Phytohormone action > abscisic acid > biosynthesis > neoxanthin synthase (ABA4) (1); Phytohormone action > abscisic acid > biosynthesis > neoxanthin cleavage protein (6); Phytohormone action > abscisic acid > biosynthesis > xanthoxin oxidase (ABA2) (2); Phytohormone action > abscisic acid > biosynthesis > xanthoxin oxidase molybdopterin sulfurase (ABA3) (3); Phytohormone action > abscisic acid > biosynthesis > abscisic aldehyde oxidase (3)
